Organism: Brassica napus
Source: MapMan bin assignment (PLAZA 5.0)

Genes assigned to this bin (10):
C05p63720, A02p03900, C03p40440, A10p16280, BNapus_Darmor_BZH_scaffold_129p00030, A05p44090, A03p33190, C09p51330, C03p40460, C02p08700

MapMan bin: Solute transport > carrier-mediated transport > MFS superfamily > SP family > hexose transporter (VGT)
Identifier: 24.2.2.1.2
Parent bin: Solute transport > carrier-mediated transport > MFS superfamily > SP family
